One subsystem of 463014.3 (emmamglass/ProbioticsAndWomensHealth), a genome-scale metabolic model of Bordetella flabilis: 4 reactions and 10 genes.
The model file names no subsystems; reactions are grouped by the subsystem or pathway that their identifiers have in BiGG, VMH, KEGG or MetaCyc, so a group may be only a fragment of its pathway.
The model names genes by KEGG entries, such as bfz:BAU07_04970. These are probably homologs, not this organism's own genes.

- Acrylamide + H2O -> NH3 + Acrylate in the cytosol. Acrylamidase (EC 3.5.1.4), encoded by bfz:BAU07_04970 or vei:Veis_0353 or bfz:BAU07_20490 or lagg:B0E33_10030 or bfz:BAU07_22165 or bfz:BAU07_20370.
- Acrylate + Acetyl-CoA <-> Acetate + Acrylyl-CoA in the cytosol. rxn03799 (EC 2.8.3.12), encoded by bfz:BAU07_14235 or bfz:BAU07_14230.
- 3-Vinylcatechol + O2 -> 2-Hydroxy-6-oxoocta-2,4,7-trienoate + H+ in the cytosol. rxn03704 (EC 1.13.11.2), encoded by shum:STHU_43530.
- NH3 + PACT -> Benzyl cyanide + 2 H2O + H+ in the cytosol. NIT2 (NITRILASE 2) (EC 3.5.5.1), encoded by dar:Daro_3329.

Genes: bfz:BAU07_14235, bfz:BAU07_14230, bfz:BAU07_04970, vei:Veis_0353, bfz:BAU07_20490, lagg:B0E33_10030, bfz:BAU07_22165, bfz:BAU07_20370, shum:STHU_43530, dar:Daro_3329

Subsystem: Styrene degradation